Purine synthesis in Bacteroides faecis ERR2221133
Subsystem of AGORA2 Bacteroides faecis ERR2221133, a genome-scale metabolic model of Bacteroides faecis ERR2221133, version 2.01. It holds 12 reactions and 12 genes.

1. adenylsuccinate lyase (ADSL1r), EC 4.3.2.2
   N6-(1,2-Dicarboxyethyl)-AMP <=> AMP + Fumarate  (cytosol)
   Genes: ERR2221133.contigs.RAST.CDS.4029

2. adenylosuccinate lyase (ADSL2r), EC 4.3.2.2
   (S)-2-[5-Amino-1-(5-phospho-D-ribosyl)imidazole-4-carboxamido]succinate <=> 5-Amino-1-(5-Phospho-D-ribosyl)imidazole-4-carboxamide + Fumarate  (cytosol)
   Genes: ERR2221133.contigs.RAST.CDS.4029

3. Phosphoribosylaminoimidazolecarboxamide Formyltransferase (AICART), EC 2.1.2.3
   10-Formyltetrahydrofolate + 5-Amino-1-(5-Phospho-D-ribosyl)imidazole-4-carboxamide <=> 5-Formamido-1-(5-phospho-D-ribosyl)imidazole-4-carboxamide + 5,6,7,8-Tetrahydrofolate  (cytosol)
   Genes: (ERR2221133.contigs.RAST.CDS.2545 or ERR2221133.contigs.RAST.CDS.1035) and (ERR2221133.contigs.RAST.CDS.2545 or ERR2221133.contigs.RAST.CDS.1035)

4. IMP Cyclohydrolase (IMPC), EC 2.1.2.3, 3.5.4.10
   Water + IMP <=> 5-Formamido-1-(5-phospho-D-ribosyl)imidazole-4-carboxamide  (cytosol)
   Genes: (ERR2221133.contigs.RAST.CDS.1035 or ERR2221133.contigs.RAST.CDS.2545) and (ERR2221133.contigs.RAST.CDS.1035 or ERR2221133.contigs.RAST.CDS.2545)

5. Glutamine Phosphoribosyldiphosphate Amidotransferase (GLUPRT), EC 2.4.2.14
   L-glutamine + Water + 5-Phospho-alpha-D-ribose 1-diphosphate => L-glutamate + Diphosphate + 5-Phospho-beta-D-ribosylamine  (cytosol)
   Genes: ERR2221133.contigs.RAST.CDS.3131 or ERR2221133.contigs.RAST.CDS.2478

6. phosphoribosylglycinamide synthetase (PRAGS), EC 6.3.4.13
   ATP + Glycine + 5-Phospho-beta-D-ribosylamine => ADP + N1-(5-Phospho-D-ribosyl)glycinamide + proton + hydrogenphosphate  (cytosol)
   Genes: ERR2221133.contigs.RAST.CDS.2689

7. phosphoribosylglycinamide formyltransferase, irreversible (GARFTi), EC 2.1.2.2
   10-Formyltetrahydrofolate + N1-(5-Phospho-D-ribosyl)glycinamide => N2-Formyl-N1-(5-phospho-D-ribosyl)glycinamide + proton + 5,6,7,8-Tetrahydrofolate  (cytosol)
   Genes: ERR2221133.contigs.RAST.CDS.1901

8. Phosphoribosylformylglycinamidine Synthase (PRFGS), EC 6.3.5.3
   ATP + N2-Formyl-N1-(5-phospho-D-ribosyl)glycinamide + L-glutamine + Water => ADP + 2-(Formamido)-N1-(5-phospho-D-ribosyl)acetamidine + L-glutamate + proton + hydrogenphosphate  (cytosol)
   Genes: ERR2221133.contigs.RAST.CDS.4815 and ERR2221133.contigs.RAST.CDS.4815 and unknown gene

9. phosphoribosylaminoimidazole synthase (PRAIS), EC 6.3.3.1
   ATP + 2-(Formamido)-N1-(5-phospho-D-ribosyl)acetamidine => ADP + 5-amino-1-(5-phospho-D-ribosyl)imidazole + 2 proton + hydrogenphosphate  (cytosol)
   Genes: ERR2221133.contigs.RAST.CDS.1305

10. Phosphoribosylaminoimidazole carboxylase (AIRC4), EC 4.1.1.21
   5-amino-1-(5-phospho-D-ribosyl)imidazole + ATP + Bicarbonate => 5-amino-1-(5-phospho-D-ribosyl)imidazole-4-carboxylate + ADP + proton + hydrogenphosphate  (cytosol)
   Genes: ERR2221133.contigs.RAST.CDS.1796 and unknown gene

11. phosphoribosylaminoimidazolesuccinocarboxamide synthase (PRASCSi), EC 6.3.2.6
   5-amino-1-(5-phospho-D-ribosyl)imidazole-4-carboxylate + L-aspartate + ATP => (S)-2-[5-Amino-1-(5-phospho-D-ribosyl)imidazole-4-carboxamido]succinate + ADP + proton + hydrogenphosphate  (cytosol)
   Genes: ERR2221133.contigs.RAST.CDS.1312

12. GAR transformylase-T (GART), EC 2.1.2.-
   ATP + Formate + N1-(5-Phospho-D-ribosyl)glycinamide => ADP + N2-Formyl-N1-(5-phospho-D-ribosyl)glycinamide + proton + hydrogenphosphate  (cytosol)
   Genes: ERR2221133.contigs.RAST.CDS.3568